A KEGG organism pathway
Organism: Rathayibacter tanaceti (Prokaryotes > Bacteria > Actinomycetota > Rathayibacter)
The steps and any description are KEGG's general ones. This genome's genes are matched to them by orthology.
Only part of this genome's gene assignments is listed here.

[Reactions]
L-Selenocysteine => L-Selenocystathionine. O-Phosphorylhomoserine + L-Selenocysteine <=> L-Selenocystathionine + Orthophosphate (R04944, EC 2.5.1.48). Catalysed by cystathionine gamma-synthase: GSU10_03665.
L-Selenomethionine => Selenomethionyl-tRNA(Met). ATP + L-Selenomethionine + tRNA(Met) <=> AMP + Diphosphate + Selenomethionyl-tRNA(Met) (R04773, EC 6.1.1.10). Catalysed by methionyl-tRNA synthetase: GSU10_04480.
L-Selenocysteine => L-Selenocystathionine. O-Succinyl-L-homoserine + L-Selenocysteine <=> L-Selenocystathionine + Succinate (R04946, EC 2.5.1.48). Catalysed by cystathionine gamma-synthase: GSU10_03665.
Selenite => Hydrogen selenide. Hydrogen selenide + 3 NADP+ + 3 H2O <=> Selenite + 3 NADPH + 5 H+ (R03596, EC 1.8.1.9). Catalysed by thioredoxin reductase (NADPH): trxB (GSU10_15175).
Methylselenic acid => Methaneselenol. 2 NADPH + 2 H+ + Methylselenic acid <=> 2 NADP+ + 2 H2O + Methaneselenol (R09372, EC 1.8.1.9). Catalysed by thioredoxin reductase (NADPH): trxB.

Name of this pathway: Selenocompound metabolism - Rathayibacter tanaceti
KEGG pathway rte00450
Class: Metabolism > Metabolism of other amino acids
